MapMan bin: Protein homeostasis > protein quality control > ER Quality Control (ERQC) machinery > calnexin/calreticulin chaperone system > CNX-CRT cycle > lectin chaperone (CNX)
Species: Daucus carota
Database: MapMan bin assignment (PLAZA 5.0)
Identifier: 19.1.1.1.1.1
Parent bin: Protein homeostasis > protein quality control > ER Quality Control (ERQC) machinery > calnexin/calreticulin chaperone system > CNX-CRT cycle

Genes assigned to this bin (2):
- DCAR_016330
- DCAR_025633
